MapMan bin: Carbohydrate metabolism > nucleotide sugar biosynthesis > UDP-D-galacturonic acid biosynthesis > UDP-D-glucuronic acid 4-epimerase
Species: Medicago truncatula
Database: MapMan bin assignment (PLAZA 5.0)
Identifier: 3.13.4.1
Parent bin: Carbohydrate metabolism > nucleotide sugar biosynthesis > UDP-D-galacturonic acid biosynthesis

Genes assigned to this bin (6):
Medtr4g024600, Medtr3g084090, Medtr4g102270, Medtr4g129820, Medtr5g011940, Medtr0354s0040
